One subsystem of EMBL GEMs Paucisalibacillus globulus DSM 18846, a genome-scale metabolic model of Paucisalibacillus globulus DSM 18846: 5 reactions and 7 genes.
The model file names no subsystems; reactions are grouped by the subsystem or pathway that their identifiers have in BiGG, VMH, KEGG or MetaCyc, so a group may be only a fragment of its pathway.

1. Glycolate oxidase, EC 1.1.3.15
   Glycolate + O2 → Glyoxylate + Hydrogen peroxide  (cytosol)
   Genes: WP_026905947.1

2. Glyoxylate oxidase
   Glyoxylate + H2O + NAD+ → 2 H+ + NADH + Oxalate  (cytosol)
   Genes: WP_026905883.1 or WP_026907876.1 or WP_026908077.1

3. Glyoxylate dehydrogenase, EC 1.2.3.5
   Glyoxylate + H2O + O2 → H+ + Hydrogen peroxide + Oxalate  (cytosol)
   Genes: WP_026908636.1

4. Serine-glyoxilate aminotransferase, EC 2.6.1.45
   Glyoxylate + L-Serine ⇌ Glycine + Hydroxypyruvate  (cytosol)
   Genes: WP_026909217.1

5. Glycine oxidase, EC 1.4.3.19, 1.4.3.3
   Glycine + H2O + O2 → Glyoxylate + Hydrogen peroxide + Ammonium  (cytosol)
   Genes: WP_026906810.1

Genes: WP_026905883.1, WP_026907876.1, WP_026908077.1, WP_026908636.1, WP_026905947.1, WP_026906810.1, WP_026909217.1

Subsystem: Glyoxylate and dicarboxylate metabolism